Organism: Pseudoxanthomonas composti. Proteins placed by automatic annotation (unreviewed entries).

Sub-pathway: L-leucine from 3-methyl-2-oxobutanoate
Step 1 of 4: 2-isopropylmalate synthase (EC 2.3.3.13). Genes: leuA (EPA99_03180, A0A4Q1JZG8)
  3-methyl-2-oxobutanoate + acetyl-CoA + H2O = (2S)-2-isopropylmalate + CoA + H(+) [RHEA:21524]
Step 2 of 4: 3-isopropylmalate dehydratase (EC 4.2.1.33). Genes: leuC (EPA99_03190, A0A4Q1JZN6), leuD (EPA99_03200, A0A4Q1K066)
  (2R,3S)-3-isopropylmalate = (2S)-2-isopropylmalate [RHEA:32287]
Step 3 of 4: 3-isopropylmalate dehydrogenase (EC 1.1.1.85). Genes: leuB (EPA99_03205, A0A4V1N1M6)
  (2R,3S)-3-isopropylmalate + NAD(+) = 4-methyl-2-oxopentanoate + CO2 + NADH [RHEA:32271]
Step 4 of 4: branched-chain-amino-acid transaminase (EC 2.6.1.42). Genes: EPA99_10895 (A0A4Q1JUZ8)
  L-leucine + 2-oxoglutarate = 4-methyl-2-oxopentanoate + L-glutamate [RHEA:18321]
  L-valine + 2-oxoglutarate = 3-methyl-2-oxobutanoate + L-glutamate [RHEA:24813]
  L-isoleucine + 2-oxoglutarate = (S)-3-methyl-2-oxopentanoate + L-glutamate [RHEA:24801]

Pathway: L-leucine biosynthesis (amino-acid biosynthesis) in Pseudoxanthomonas composti.
